Organism: Thermodesulfitimonas autotrophica. Proteins placed by automatic annotation (unreviewed entries).

Sub-pathway: L-leucine from 3-methyl-2-oxobutanoate
Step 1 of 4: 2-isopropylmalate synthase (EC 2.3.3.13). Genes: leuA (EDD75_1987, A0A3N5AE04)
  3-methyl-2-oxobutanoate + acetyl-CoA + H2O = (2S)-2-isopropylmalate + CoA + H(+) [RHEA:21524]
Step 2 of 4: 3-isopropylmalate dehydratase (EC 4.2.1.33). Genes: leuD (EDD75_1989, A0A3N5ADB2), leuD (EDD75_1315, A0A3N5AQ89), leuC (EDD75_1988, A0A3N5BB08), leuC (EDD75_1316, A0A3N5BMS6)
  (2R,3S)-3-isopropylmalate = (2S)-2-isopropylmalate [RHEA:32287]
Step 4 of 4: branched-chain-amino-acid transaminase (EC 2.6.1.42). Genes: ilvE (EDD75_1981, A0A3N5B077)
  L-leucine + 2-oxoglutarate = 4-methyl-2-oxopentanoate + L-glutamate [RHEA:18321]
  L-valine + 2-oxoglutarate = 3-methyl-2-oxobutanoate + L-glutamate [RHEA:24813]
  L-isoleucine + 2-oxoglutarate = (S)-3-methyl-2-oxopentanoate + L-glutamate [RHEA:24801]

Pathway: L-leucine biosynthesis (amino-acid biosynthesis) in Thermodesulfitimonas autotrophica.
